MapMan bin: Carbohydrate metabolism > plastidial glycolysis > triosephosphate isomerase
Species: Eragrostis curvula
Database: MapMan bin assignment (PLAZA 5.0)
Identifier: 3.12.3
Parent bin: Carbohydrate metabolism > plastidial glycolysis

Genes assigned to this bin (1):
- EJB05_43685
